Phosphatidylethanolamine biosynthesis in Sphingomonas guangdongensis

Class: Phospholipid metabolism. Proteins placed by automatic annotation (unreviewed entries).

Sub-pathway: phosphatidylethanolamine from CDP-diacylglycerol
Step 2 of 2: phosphatidylserine decarboxylase (EC 4.1.1.65). Genes: psd (SAMN06297144_2968, A0A285R162)
  a 1,2-diacyl-sn-glycero-3-phospho-L-serine + H(+) = a 1,2-diacyl-sn-glycero-3-phosphoethanolamine + CO2 [RHEA:20828]

Not placed at a step:
Other members. Genes: SAMN06297144_2398 (A0A285QZI5)
